Fructose and mannose metabolism - Mucilaginibacter empetricola
KEGG pathway memp00051
Organism: Mucilaginibacter empetricola (Prokaryotes > Bacteria > Bacteroidota > Mucilaginibacter)
Genes are placed on KEGG's reference pathway by orthology. The organism may not use every step.
Only part of this genome's gene assignments is listed here.
Class: Metabolism > Carbohydrate metabolism

[Reactions]
GDP-mannose => GDP-4-dehydro-6-deoxy-D-mannose. GDP-mannose <=> GDP-4-dehydro-6-deoxy-D-mannose + H2O (R00888, EC 4.2.1.47). Catalysed by GDPmannose 4,6-dehydratase: gmd (HDF24_09465).
